Pathway: Retinol metabolism - Talpa occidentalis (Iberian mole)
KEGG pathway tod00830
Organism: Talpa occidentalis (Iberian mole) (Eukaryotes > Animals > Mammals > Eulipotyphla)
The steps and any description are KEGG's general ones. This genome's genes are matched to them by orthology.
Class: Metabolism > Metabolism of cofactors and vitamins

Reactions:
* beta-Carotene => Retinal. beta-Carotene + Oxygen <=> 2 Retinal (R00032, EC 1.13.11.63). Catalysed by beta-carotene 15,15'-dioxygenase: BCO1 (119249114).
* Retinal => Retinoate. Retinal + NAD+ + H2O <=> Retinoate + NADH + H+ (R02123, EC 1.2.1.36). Catalysed by retinal dehydrogenase: ALDH1A1 (119231244), ALDH1A2 (119238668), ALDH1A3 (119244337).
* Retinoate => all-trans-Retinoyl-beta-glucuronide. Retinoate + UDP-glucuronate <=> all-trans-Retinoyl-beta-glucuronide + UDP (R02902, EC 2.4.1.17). Catalysed by glucuronosyltransferase: 119255216, 119255217, 119255222, 119256323, 119260282, 119260482, 119260523, 119260660, 119260662, 119260663, 119260664, 119260854.
* Retinoate => all-trans-18-Hydroxyretinoic acid. Retinoate + [Reduced NADPH---hemoprotein reductase] + Oxygen <=> all-trans-18-Hydroxyretinoic acid + [Oxidized NADPH---hemoprotein reductase] + H2O (R08390, EC 1.14.14.1, 1.14.14.-). Catalysed by cytochrome P450 family 1 subfamily A1: 119237890; cytochrome P450 family 2 subfamily A: 119250430, 119250433, 119258431; cytochrome P450 family 2 subfamily B: 119248644, 119249343, 119249344; cytochrome P450 family 2 subfamily C: 119234464, 119234519; cytochrome P450 family 3 subfamily A: 119241615; long-chain fatty acid omega-monooxygenase: 119237232, 119237234, 119237235; cytochrome P450 family 26 subfamily A: 119234353; cytochrome P450 family 26 subfamily B: 119259058; cytochrome P450 family 26 subfamily C: 119233730.
* Retinoate => all-trans-5,6-Epoxyretinoic acid. Retinoate + NADPH + H+ + Oxygen <=> all-trans-5,6-Epoxyretinoic acid + NADP+ + H2O (R08391, EC 1.14.14.1). Catalysed by cytochrome P450 family 2 subfamily A: 119250430, 119250433, 119258431; cytochrome P450 family 2 subfamily B: 119248644, 119249343, 119249344; cytochrome P450 family 2 subfamily S1: 119249346; cytochrome P450 family 3 subfamily A: 119241615.
* Retinoate => all-trans-4-Hydroxyretinoic acid. Retinoate + [Reduced NADPH---hemoprotein reductase] + Oxygen <=> all-trans-4-Hydroxyretinoic acid + [Oxidized NADPH---hemoprotein reductase] + H2O (R08392, EC 1.14.14.1, 1.14.14.-). Catalysed by cytochrome P450 family 1 subfamily A1: 119237890; cytochrome P450 family 1 subfamily A2: 119237889; cytochrome P450 family 2 subfamily A: 119250430, 119250433, 119258431; cytochrome P450 family 2 subfamily B: 119248644, 119249343, 119249344; cytochrome P450 family 2 subfamily C: 119234464, 119234519; cytochrome P450 family 2 subfamily S1: 119249346; cytochrome P450 family 2 subfamily W1: 119241440; cytochrome P450 family 3 subfamily A: 119241615; cytochrome P450 family 26 subfamily A: 119234353; cytochrome P450 family 26 subfamily B: 119259058; cytochrome P450 family 26 subfamily C: 119233730.
* Retinal => Retinoate. Retinal + Oxygen + H2O <=> Retinoate + Hydrogen peroxide (R02125, EC 1.2.3.1). Catalysed by aldehyde oxidase: 119254820, 119254822, AOX1 (119256085).
* 11-cis-Retinal <=> 11-cis-Retinol. 11-cis-Retinol + NAD+ <=> 11-cis-Retinal + NADH + H+ (R03048, EC 1.1.1.315, 1.1.1.-). Catalysed by 11-cis-retinol dehydrogenase / 3alpha-hydroxysteroid dehydrogenase: RDH5 (119248026); retinol dehydrogenase 10: RDH10 (119240700).
* 11-cis-Retinol => 11-cis-Retinyl palmitate. Palmitoyl-CoA + 11-cis-Retinol <=> CoA + 11-cis-Retinyl palmitate (R08381, EC 2.3.1.76). Catalysed by diacylglycerol O-acyltransferase 1: DGAT1 (119231737).
* 11-cis-Retinol => 11-cis-Retinyl palmitate. Palmitoylphosphatidylcholine + 11-cis-Retinol <=> 11-cis-Retinyl palmitate + 2-Acyl-sn-glycero-3-phosphocholine (R08389, EC 2.3.1.135). Catalysed by phosphatidylcholine-retinol O-acyltransferase: LRAT (119234844).
* 11-cis-Retinal <=> 11-cis-Retinol. 11-cis-Retinol + NADP+ <=> 11-cis-Retinal + NADPH + H+ (R08380, EC 1.1.1.-). Catalysed by retinol dehydrogenase 10: RDH10; retinol dehydrogenase 11: RDH11 (119239213), 119239250.
* 9-cis-Retinol <=> 9-cis-Retinal. 9-cis-Retinol + NAD+ <=> 9-cis-Retinal + NADH + H+ (R08382, EC 1.1.1.315). Catalysed by 11-cis-retinol dehydrogenase / 3alpha-hydroxysteroid dehydrogenase: RDH5.
* 9-cis-Retinal => 9-cis-Retinoic acid. 9-cis-Retinal + Oxygen + H2O <=> 9-cis-Retinoic acid + Hydrogen peroxide (R08384, EC 1.2.3.1). Catalysed by aldehyde oxidase: 119254820, 119254822, AOX1.
* 9-cis-Retinal => 9-cis-Retinoic acid. 9-cis-Retinal + NAD+ + H2O <=> 9-cis-Retinoic acid + NADH + H+ (R08385, EC 1.2.1.36). Catalysed by retinal dehydrogenase: ALDH1A1, ALDH1A2, ALDH1A3.
* 9-cis-Retinol <=> 9-cis-Retinal. 9-cis-Retinol + NADP+ <=> 9-cis-Retinal + NADPH + H+ (R08383, EC 1.1.1.-). Catalysed by dehydrogenase/reductase SDR family member 4: 119238938; retinol dehydrogenase 11: RDH11, 119239250; retinol dehydrogenase 12: RDH12 (119239214).
* Retinol <=> Retinal. Retinol + NAD+ <=> Retinal + NADH + H+ (R02124, EC 1.1.1.1, 1.1.1.105). Catalysed by S-(hydroxymethyl)glutathione dehydrogenase / alcohol dehydrogenase: ADH5 (119243702); retinol dehydrogenase / 3alpha-hydroxysteroid dehydrogenase: DHRS9 (119255904); alcohol dehydrogenase 1/7: 119242952, ADH7 (119243696), 119243705; all-trans-retinol dehydrogenase (NAD+): 119242981; dehydrogenase/reductase SDR family member 7C: DHRS7C (119232011).
* Retinol => Retinyl ester. Acyl-CoA + Retinol <=> CoA + Retinyl ester (R02366, EC 2.3.1.76). Catalysed by diacylglycerol O-acyltransferase 1: DGAT1; diacylglycerol O-acyltransferase 2-like protein 4: AWAT2 (119246684).
* Retinyl ester => Retinol. Retinyl palmitate + H2O <=> Retinol + Hexadecanoic acid (R02368, EC 3.1.1.-). Catalysed by patatin-like phospholipase domain-containing protein 4: PNPLA4 (119246362).
* Retinol <=> Retinyl palmitate. Palmitoyl-CoA + Retinol <=> CoA + Retinyl palmitate (R02367, EC 2.3.1.76). Catalysed by diacylglycerol O-acyltransferase 1: DGAT1; diacylglycerol O-acyltransferase 2-like protein 4: AWAT2.
* Retinol => all-trans-13,14-Dihydroretinol. all-trans-13,14-Dihydroretinol + Acceptor <=> Retinol + Reduced acceptor (R07163, EC 1.3.99.23). Catalysed by all-trans-retinol 13,14-reductase: RETSAT (119259126).
* Retinol <=> Retinal. Retinol + NADP+ <=> Retinal + NADPH + H+ (R08379, EC 1.1.1.300, 1.1.1.-). Catalysed by short-chain dehydrogenase/reductase 3: DHRS3 (119236996); dehydrogenase/reductase SDR family member 4: 119238938; retinol dehydrogenase 8: RDH8 (119242149); retinol dehydrogenase 10: RDH10; retinol dehydrogenase 11: RDH11, 119239250; retinol dehydrogenase 12: RDH12; retinol dehydrogenase 13: RDH13 (119249750).
* Retinol => Retinyl ester. Phosphatidylcholine + Retinol <=> 2-Acyl-sn-glycero-3-phosphocholine + Retinyl ester (R08387, EC 2.3.1.135). Catalysed by phosphatidylcholine-retinol O-acyltransferase: LRAT.
* Retinyl ester => 11-cis-Retinol. Retinyl ester + H2O <=> 11-cis-Retinol + Fatty acid (R08388, EC 3.1.1.64). Catalysed by retinoid isomerohydrolase / lutein isomerase: RPE65 (119236157).
